Pathway: D-Amino acid metabolism - Desulfitobacterium elongatum NIT-TF6
KEGG pathway delo00470
Organism: Desulfitobacterium elongatum NIT-TF6
Projected from a reference pathway through KEGG orthologs, so not all of it need apply to this organism.
Only part of this genome's gene assignments is listed here.
Class: Metabolism > Metabolism of other amino acids

Reactions:
  LL-2,6-Diaminoheptanedioate <=> meso-2,6-Diaminoheptanedioate (R02735, EC 5.1.1.7). Catalysed by diaminopimelate epimerase: dapF (DESULF6_11590).
